# Photosynthesis > calvin cycle > ribulose-1,5-bisphosphat carboxylase/oxygenase (RuBisCo) activity > RuBisCo heterodimer > small subunit

Organism: Marchantia polymorpha
Source: MapMan bin assignment (PLAZA 5.0)

Genes assigned to this bin (20):
- Mapoly0114s0050
- Mapoly0132s0032
- Mapoly0011s0069
- Mapoly0114s0056
- Mapoly0114s0057
- Mapoly0114s0049
- Mapoly0146s0014
- Mapoly0114s0051
- Mapoly0114s0055
- Mapoly0070s0039
- Mapoly0114s0052
- Mapoly0119s0031
- Mapoly0011s0071
- Mapoly2802s0002
- Mapoly0114s0054
- Mapoly0146s0013
- Mapoly0114s0053
- Mapoly0119s0030
- Mapoly2802s0001
- Mapoly0146s0015

Identifier: 1.2.1.1.2
Parent bin: Photosynthesis > calvin cycle > ribulose-1,5-bisphosphat carboxylase/oxygenase (RuBisCo) activity > RuBisCo heterodimer
